guanosine nucleotides degradation II

Organism: Zea mays CML247
Source: MaizeGDB_E2P2_CML247 E2P2 pathway table (computationally predicted pathway/genome database)

Reactions in order:
1. GMP + H2O => guanosine + phosphate (EC 3.1.3.5; RXN-7609)
   enzyme: 5'-nucleotidase, encoded by Zm00023ab029390, Zm00023ab061070, Zm00023ab159440, Zm00023ab224490, Zm00023ab311620, Zm00023ab323040, Zm00023ab343720, Zm00023ab372350
2. guanosine + H2O => D-ribofuranose + guanine (EC 3.2.2.1; RXN0-366)
   enzyme: purine nucleosidase, encoded by Zm00023ab099170
3. H+ + H2O + guanine => xanthine + ammonium (EC 3.5.4.3; GUANINE-DEAMINASE-RXN)
   enzyme: guanine deaminase, encoded by Zm00023ab065350, Zm00023ab099130, Zm00023ab099960, Zm00023ab102730, Zm00023ab176500, Zm00023ab313020, Zm00023ab410980
4. xanthine + NAD+ + H2O <=> urate + NADH + H+ (EC 1.17.1.4; RXN0-901)
   enzyme: xanthine dehydrogenase, encoded by Zm00023ab021630

Genes (17): Zm00023ab029390, Zm00023ab061070, Zm00023ab159440, Zm00023ab224490, Zm00023ab311620, Zm00023ab323040, Zm00023ab343720, Zm00023ab372350, Zm00023ab099170, Zm00023ab065350, Zm00023ab099130, Zm00023ab099960, Zm00023ab102730, Zm00023ab176500, Zm00023ab313020, Zm00023ab410980, Zm00023ab021630

Identifier: PWY-6606
Pathway class: Guanosine Nucleotide Degradation
Evidence in the reference record: computational

Summary (from the reference record of this pathway):
General Background The distinction between nucleoside degradation and salvage is not always straight forward. A general rule is that degradation pathways start with the nucleotide forms and convert them to simpler forms, eventually leading to complete mineralization, while salvage pathways start with either the nucleoside or the free base form, and convert those to the nucleotide forms. Nucleotide recycling is achieved by a combination of both types - a nucleotide is partially degraded via a degradation pathway, but the products are shuttled into a salvage pathway rather then towrds complete mineralization. About This Pathway In most plants, purine nucleotides are completely degraded to CO2 and ammonia via the ureides S-allantoin and allantoate. This degradation proceeds via the intermediates xanthine and urate. The initial step of GMP degradation in this pathway is the conversion of GMP to guanosine, which can be degraded to xanthine via guanine. The enzyme that converts guanosine to guanine, guanosine deaminase, has been reported in fungi [PMID 7551735] and green plants. A different route from guanosine to xanthine is described in guanosine nucleotides degradation I. xanthine is converted to urate by xanthine dehydrogenase [PMID 14726515], and the latter is converted to S-allantoin as described in urate degradation to allantoin. This plant/fungal pathway is very similar to that found in mammals. However, mammals do not have the enzyme guanosine deaminase (EC 3.5.4.15) and instead use purine nucleoside phosphorylase (EC 2.4.2.1) [PMID 14725335] (see pathway guanosine nucleotides degradation III).
